Protein glycosylation in Kocuria turfanensis

Class: Protein modification. Proteins placed by automatic annotation (unreviewed entries).

Other members. Genes: KTU01_28860 (A0A512IGD6)
